EMBL GEMs Nafulsella turpanensis ZLM 10: Threonine and Lysine Metabolism
Organism: Nafulsella turpanensis ZLM 10
11 reactions and 13 genes.
The model file names no subsystems; reactions are grouped by the subsystem or pathway that their identifiers have in BiGG, VMH, KEGG or MetaCyc, so a group may be only a fragment of its pathway.

reaction | equation | compartment | EC | gene rule | PMID
Aspartate kinase | L-Aspartate + ATP <-> 4-Phospho-L-aspartate + ADP | cytosol | 2.7.2.4 | WP_017730314.1 | -
Aspartate-semialdehyde dehydrogenase | L-Aspartate 4-semialdehyde + Nicotinamide adenine dinucleotide phosphate + Phosphate <-> 4-Phospho-L-aspartate + H+ + Nicotinamide adenine dinucleotide phosphate - reduced | cytosol | 1.2.1.11 | WP_017730180.1 | -
L-allo-threonine dehydrogenase | L-Allo-threonine + Nicotinamide adenine dinucleotide phosphate <-> L-2-Amino-3-oxobutanoate + H+ + Nicotinamide adenine dinucleotide phosphate - reduced | cytosol | 1.1.1.381 | WP_017733175.1 or WP_017733592.1 | -
Homoserine dehydrogenase (NADPH) | L-Homoserine + Nicotinamide adenine dinucleotide phosphate <-> L-Aspartate 4-semialdehyde + H+ + Nicotinamide adenine dinucleotide phosphate - reduced | cytosol | 1.1.1.3 | WP_017730138.1 | -
Dihydrodipicolinate synthase | L-Aspartate 4-semialdehyde + Pyruvate -> 2,3-Dihydrodipicolinate + H+ + 2 H2O | cytosol | - | WP_017729907.1 | -
Dihydrodipicolinate reductase (NADPH) | 2,3-Dihydrodipicolinate + H+ + Nicotinamide adenine dinucleotide phosphate - reduced -> Nicotinamide adenine dinucleotide phosphate + 2,3,4,5-Tetrahydrodipicolinate | cytosol | 1.3.1.26 | WP_017732574.1 | -
Tetrahydrodipicolinate succinylase | H2O + Succinyl-CoA + 2,3,4,5-Tetrahydrodipicolinate -> Coenzyme A + N-Succinyl-2-L-amino-6-oxoheptanedioate | cytosol | 2.3.1.117 | WP_017731972.1 or WP_017732638.1 | -
Succinyldiaminopimelate transaminase | 2-Oxoglutarate + N-Succinyl-LL-2,6-diaminoheptanedioate <-> L-Glutamate + N-Succinyl-2-L-amino-6-oxoheptanedioate | cytosol | 2.6.1.17 | WP_017732300.1 | -
Succinyl-diaminopimelate desuccinylase | H2O + N-Succinyl-LL-2,6-diaminoheptanedioate -> LL-2,6-Diaminoheptanedioate + Succinate | cytosol | 3.5.1.18 | WP_017729890.1 | -
Diaminopimelate epimerase | LL-2,6-Diaminoheptanedioate <-> Meso-2,6-Diaminoheptanedioate | cytosol | 5.1.1.7 | WP_017733284.1 | -
Diaminopimelate decarboxylase | Meso-2,6-Diaminoheptanedioate + H+ -> CO2 + L-Lysine | cytosol | 4.1.1.20 | WP_017733119.1 | -

Genes: WP_017730180.1, WP_017730314.1, WP_017733175.1, WP_017733592.1, WP_017733119.1, WP_017733284.1, WP_017732574.1, WP_017729907.1, WP_017730138.1, WP_017729890.1, WP_017732300.1, WP_017731972.1, WP_017732638.1